MapMan bin: Lipid metabolism > lipid trafficking
Species: Zea mays
Database: MapMan bin assignment (MapMan store resource 537)
Identifier: 5.7
Parent bin: Lipid metabolism
Child terms with annotated genes: Lipid metabolism > lipid trafficking > acyl-CoA-binding protein activities (7); Lipid metabolism > lipid trafficking > endoplasmic reticulum-plasma membrane lipid transfer (6); Lipid metabolism > lipid trafficking > endoplasmic reticulum-plastid lipid transfer (38)

Lipid metabolism > lipid trafficking > acyl-CoA-binding protein activities (7):
- LOC100193362 (acyl-CoA-binding protein)
- LOC100274349 (uncharacterized LOC100274349)
- LOC100274428 (uncharacterized LOC100274428)
- LOC100281027 (uncharacterized LOC100281027)
- LOC100282403 (uncharacterized LOC100282403)
- LOC100285710 (acyl-CoA binding protein)
- Zm00001d015957

Lipid metabolism > lipid trafficking > endoplasmic reticulum-plasma membrane lipid transfer (6):
LOC100272570 LOC103645646 Zm00001d052202 Zm00001d017428 Zm00001d037837 LOC100285774

Lipid metabolism > lipid trafficking > endoplasmic reticulum-plastid lipid transfer (38):
- LOC100216793 (uncharacterized LOC100216793)
- LOC103629310 (phospholipid-transporting ATPase 10)
- LOC103654554 (long chain acyl-CoA synthetase 9, chloroplastic)
- LOC100304270 (uncharacterized LOC100304270)
- LOC103643580 (phospholipid-transporting ATPase 3)
- LOC103638375 (putative phospholipid-transporting ATPase 9)
- LOC100273403 (Putative ALA-interacting subunit 2)
- LOC100193152 (uncharacterized LOC100193152)
- LOC103630019 (putative phospholipid-transporting ATPase 9)
- LOC103643332 (probable phospholipid-transporting ATPase 8)
- LOC100275072 (uncharacterized LOC100275072)
- LOC100282354 (uncharacterized LOC100282354)
- LOC103633369 (phospholipid-transporting ATPase 2)
- LOC103640252 (uncharacterized LOC103640252)
- LOC103648540 (protein TRIGALACTOSYLDIACYLGLYCEROL 3, chloroplastic)
- LOC100284791 (ABC-type transport system involved in resistance to organic solvents, periplasmic component)
- LOC100285575 (ABC-type transport system involved in resistance to organic solvents, periplasmic component)
- LOC103628328 (ALA-interacting subunit 3)
- Zm00001d025156
- LOC103641553 (phospholipid-transporting ATPase 2)
- LOC100282688 (scramblase family protein)
- LOC100283092 (cell division control protein 50)
- LOC109939151 (uncharacterized LOC109939151)
- LOC103650024 (phospholipid-transporting ATPase 1)
- LOC100285568 (uncharacterized LOC100285568)
- LOC100304373 (uncharacterized LOC100304373)
- LOC100280328 (uncharacterized LOC100280328)
- LOC100501310 (uncharacterized LOC100501310)
- LOC103645991 (altered inheritance rate of mitochondria protein 25)
- LOC100284477 (uncharacterized LOC100284477)
- LOC100280401 (uncharacterized LOC100280401)
- LOC100193072 (cell division control protein 50)
- LOC103634601 (phospholipid-transporting ATPase 1)
- LOC100275524 (Protein TRIGALACTOSYLDIACYLGLYCEROL 1 chloroplastic)
- LOC100384483 (ALA-interacting subunit 1)
- LOC103638467 (probable phospholipid-transporting ATPase 4)
- LOC103640823 (long chain acyl-CoA synthetase 9, chloroplastic)
- LOC103631301 (probable phospholipid-transporting ATPase 4)
